# Mycolic acid biosynthesis - Luteolibacter sp. LG18
KEGG pathway lui00074
Organism: Luteolibacter sp. LG18 (Prokaryotes > Bacteria > Verrucomicrobiota > Luteolibacter)
Derived from the reference map by orthology, which does not show that the pathway is active here.
Class: Metabolism > Lipid metabolism

Mycolic acids are alpha-alkyl, beta-hydroxy long-chain fatty acids, which are essential components of the cell walls of mycobacteria and related bacteria such as Nocardia and Rhodococcus. The structures of mycolic acids are composed of a meromycolic chain and an alpha-branch. Functional groups and carbon chain lengths vary depending on the genus, species and strain levels of bacteria. Corynebacteria also synthesize mycolic acids, called corynomycolic acids, which are shorter and less modified than mycobacterial mycolic acids. In mycobacteria, the biosynthetic pathway starts with de novo synthesis and elongation of fatty acids by FAS I and FAS II, respectively. FAS II products undergo further elongation, desaturation and modification to produce meromycolic acids, while carboxylation of very-long-chain acyl-CoA further elongated by FAS I yields carboxyacyl-CoA (alpha-branch). Mycolic beta-ketoester formed by condensation of the activated meromycolic chain and the carboxylated acyl chain, upon reduction, leads to the mature mycolate, TMM (trehalose monomycolate). Mycolyltransferase (Ag85) then catalyzes the transfer of a mycolate from TMM to the cell wall arabinogalactan and to other TMMs to form mAGP and TDM (trehalose dimycolate), respectively.

Reactions:
Malonyl-CoA + Acyl-carrier protein => Malonyl-[acyl-carrier protein]. Malonyl-CoA + Acyl-carrier protein <=> CoA + Malonyl-[acyl-carrier protein] (R01626, EC 2.3.1.39). Catalysed by [acyl-carrier-protein] S-malonyltransferase: fabD (llg_39100).
Apo-[acyl-carrier protein] => Acyl-carrier protein. CoA + Apo-[acyl-carrier protein] <=> Adenosine 3',5'-bisphosphate + Acyl-carrier protein (R01625, EC 2.7.8.7). Catalysed by holo-[acyl-carrier protein] synthase: acpS (llg_34690).

Other genes on the map:
acpP (llg_03950): acyl carrier protein [K02078]
